# Methanomassiliicoccales archaeon LGM-RCC1

Carbohydrate-active enzymes of this genome, by CAZy family (locus or protein name [GenBank protein]).
Taxonomy ID: 3018355
Lineage: cellular organisms; Archaea; Methanobacteriati; Thermoplasmatota; Thermoplasmata; Methanomassiliicoccales; unclassified Methanomassiliicoccales
GlycosylTransferases (GT) in 3 proteins

GT4
  PED39_03105 [WII08204.1]
  PED39_03090 [WII08201.1]
GT66
  PED39_03480 [WII08277.1]